Organism: Schrenkiella parvula
Source: MapMan bin assignment (PLAZA 5.0)

Genes assigned to this bin (1):
- Sp6g12920

MapMan bin: Protein translocation > mitochondrion > inner mitochondrion membrane TIM22 insertion system > component Tim8
Identifier: 23.2.4.2
Parent bin: Protein translocation > mitochondrion > inner mitochondrion membrane TIM22 insertion system
